A KEGG organism pathway
Organism: Kurthia sp. 11kri321 (Prokaryotes > Bacteria > Bacilli > Kurthia)
Projected from a reference pathway through KEGG orthologs, so not all of it need apply to this organism.

[Reaction sequence 1 (genes listed for only part of it)]
1. L-Aspartate => 4-Phospho-L-aspartate. ATP + L-Aspartate <=> ADP + 4-Phospho-L-aspartate (R00480, EC 2.7.2.4). Catalysed by aspartate kinase: ASO14_1901, ASO14_938.
2. 4-Phospho-L-aspartate => L-Aspartate 4-semialdehyde. L-Aspartate 4-semialdehyde + Orthophosphate + NADP+ <=> 4-Phospho-L-aspartate + NADPH + H+ (R02291, EC 1.2.1.11). Catalysed by aspartate-semialdehyde dehydrogenase: asd (ASO14_2097).
3. L-Aspartate 4-semialdehyde <=> L-Homoserine. L-Homoserine + NAD+ <=> L-Aspartate 4-semialdehyde + NADH + H+ (R01773, EC 1.1.1.3). Catalysed by homoserine dehydrogenase: ASO14_2683. Alternatively: L-Homoserine + NADP+ <=> L-Aspartate 4-semialdehyde + NADPH + H+ (R01775, EC 1.1.1.3). Catalysed by homoserine dehydrogenase: ASO14_2683.
4. L-Homoserine <=> O-Succinyl-L-homoserine. Succinyl-CoA + L-Homoserine <=> CoA + O-Succinyl-L-homoserine (R01777, EC 2.3.1.46). Catalysed by homoserine O-succinyltransferase/O-acetyltransferase: metA (ASO14_1687).
5. O-Succinyl-L-homoserine => L-Cystathionine. O-Succinyl-L-homoserine + L-Cysteine <=> L-Cystathionine + Succinate (R03260, EC 2.5.1.48). Catalysed by cystathionine gamma-synthase: ASO14_1836.
6. From the product of step 3: L-Homoserine => O-Phospho-L-homoserine. ATP + L-Homoserine <=> ADP + O-Phospho-L-homoserine (R01771, EC 2.7.1.39). Catalysed by homoserine kinase: thrB (ASO14_255).
7. O-Phospho-L-homoserine => L-Cystathionine. Reaction R13363. No gene is listed for this step.
8. L-Cystathionine => L-Homocysteine. L-Cystathionine + H2O <=> L-Homocysteine + Ammonia + Pyruvate (R01286, EC 4.4.1.13). Catalysed by cysteine-S-conjugate beta-lyase: metC (ASO14_1837); cysteine-S-conjugate beta-lyase: patB (ASO14_730).
9. L-Homocysteine => L-Methionine. 5-Methyltetrahydrofolate + L-Homocysteine <=> Tetrahydrofolate + L-Methionine (R00946, EC 2.1.1.13). Catalysed by 5-methyltetrahydrofolate--homocysteine methyltransferase: metH (ASO14_348); methionine synthase / methylenetetrahydrofolate reductase (NADH): ASO14_347. Alternatively: 5-Methyltetrahydropteroyltri-L-glutamate + L-Homocysteine <=> Tetrahydropteroyltri-L-glutamate + L-Methionine (R04405, EC 2.1.1.14). Catalysed by 5-methyltetrahydropteroyltriglutamate--homocysteine methyltransferase: metE (ASO14_1947).

[Reaction sequence 2]
1. L-Serine <=> O-Acetyl-L-serine. L-Serine + Acetyl-CoA <=> O-Acetyl-L-serine + CoA (R00586, EC 2.3.1.30). Catalysed by serine O-acetyltransferase: ASO14_1956.
2. O-Acetyl-L-serine + Hydrogen sulfide => L-Cysteine. O-Acetyl-L-serine + Hydrogen sulfide <=> L-Cysteine + Acetate (R00897, EC 2.5.1.47). Catalysed by cysteine synthase: cysK (ASO14_2821).

[Reaction sequence 3 (genes listed for only part of it)]
1. L-Methionine => S-Adenosyl-L-methionine. Orthophosphate + Diphosphate + S-Adenosyl-L-methionine <=> ATP + L-Methionine + H2O (R00177, EC 2.5.1.6). Catalysed by S-adenosylmethionine synthetase: metK (ASO14_792), metK (ASO14_1604).
2. S-Adenosyl-L-methionine <=> S-Adenosyl-L-homocysteine (R10404, EC 2.1.1.-). Catalysed by putative AdoMet-dependent methyltransferase: ASO14_187.
3. S-Adenosyl-L-homocysteine => S-Ribosyl-L-homocysteine. S-Adenosyl-L-homocysteine + H2O <=> S-Ribosyl-L-homocysteine + Adenine (R00194, EC 3.2.2.9). Catalysed by adenosylhomocysteine nucleosidase: mtnN (ASO14_1085).
4. S-Ribosyl-L-homocysteine => L-Homocysteine. S-Ribosyl-L-homocysteine <=> (S)-4,5-Dihydroxypentane-2,3-dione + L-Homocysteine (R01291, EC 4.4.1.21). Catalysed by S-ribosylhomocysteine lyase: luxS (ASO14_579).
5. L-Homocysteine => L-Cystathionine. Reaction R10305. No gene is listed for this step.
6. L-Cystathionine <=> L-Cysteine. Reaction R01001. No gene is listed for this step.

[Further reactions]
- S-Adenosyl-L-methionine => S-Adenosylmethioninamine. S-Adenosyl-L-methionine + H+ <=> S-Adenosylmethioninamine + CO2 (R00178, EC 4.1.1.50). Catalysed by S-adenosylmethionine decarboxylase: speD (ASO14_1602).
- S-Adenosylmethioninamine => 5'-Methylthioadenosine. S-Adenosylmethioninamine + Putrescine <=> 5'-Methylthioadenosine + Spermidine (R01920, EC 2.5.1.16). Catalysed by spermidine synthase: speE (ASO14_1601).
- 5'-Methylthioadenosine => 5-Methylthio-D-ribose. 5'-Methylthioadenosine + H2O <=> Adenine + 5-Methylthio-D-ribose (R01401, EC 3.2.2.9). Catalysed by adenosylhomocysteine nucleosidase: mtnN.
- 5'-Methylthioadenosine => S-Methyl-5-thio-D-ribose 1-phosphate. 5'-Methylthioadenosine + Orthophosphate <=> Adenine + S-Methyl-5-thio-D-ribose 1-phosphate (R01402, EC 2.4.2.28). Catalysed by purine-nucleoside/S-methyl-5'-thioadenosine phosphorylase / adenosine deaminase: ASO14_2972.
- 4-Methylthio-2-oxobutanoic acid <=> L-Methionine. L-Glutamine + 4-Methylthio-2-oxobutanoic acid <=> 2-Oxoglutaramate + L-Methionine (R12507, EC 2.6.1.117). Catalysed by L-glutamine---4-(methylsulfanyl)-2-oxobutanoate aminotransferase: ASO14_2612.
- S-Adenosyl-L-methionine => S-Adenosyl-L-homocysteine. S-Adenosyl-L-methionine + DNA cytosine <=> S-Adenosyl-L-homocysteine + 5-Methylcytosine in DNA (R04858, EC 2.1.1.37). Catalysed by DNA (cytosine-5)-methyltransferase 1: dcm (ASO14_816).
- Methanethiol => L-Methionine. O-Acetyl-L-homoserine + Methanethiol <=> L-Methionine + Acetate (R00651, EC 2.5.1.49). Catalysed by O-acetylhomoserine (thiol)-lyase: ASO14_2684.
- L-Homoserine => O-Acetyl-L-homoserine. Acetyl-CoA + L-Homoserine <=> CoA + O-Acetyl-L-homoserine (R01776, EC 2.3.1.31). Catalysed by homoserine O-succinyltransferase/O-acetyltransferase: metA.
- O-Acetyl-L-homoserine => L-Homocysteine. O-Acetyl-L-homoserine + Hydrogen sulfide <=> L-Homocysteine + Acetate (R01287, EC 2.5.1.49). Catalysed by O-acetylhomoserine (thiol)-lyase: ASO14_2684.
- O-Acetyl-L-homoserine => L-Homocysteine. O-Acetyl-L-homoserine + Thiosulfate + Thioredoxin + H+ <=> L-Homocysteine + Sulfite + Thioredoxin disulfide + Acetate (R02026). Catalysed by cystathionine gamma-synthase: ASO14_1836; O-acetylhomoserine (thiol)-lyase: ASO14_2684.
- O-Acetyl-L-homoserine => L-Cystathionine. O-Acetyl-L-homoserine + L-Cysteine <=> L-Cystathionine + Acetate (R03217, EC 2.5.1.48). Catalysed by cystathionine gamma-synthase: ASO14_1836.
- O-Succinyl-L-homoserine => 2-Oxobutanoate. O-Succinyl-L-homoserine + H2O <=> 2-Oxobutanoate + Succinate + Ammonia (R00999, EC 2.5.1.48). Catalysed by cystathionine gamma-synthase: ASO14_1836.
- 2-Oxobutanoate <=> (S)-2-Aminobutanoate. (S)-2-Aminobutanoate + 2-Oxoglutarate <=> 2-Oxobutanoate + L-Glutamate (R10991, EC 2.6.1.42). Catalysed by branched-chain amino acid aminotransferase: ilvE (ASO14_1591).
- O-Succinyl-L-homoserine => L-Homocysteine. O-Succinyl-L-homoserine + Hydrogen sulfide <=> L-Homocysteine + Succinate (R01288, EC 2.5.1.48). Catalysed by cystathionine gamma-synthase: ASO14_1836.
- L-Cysteine <=> Pyruvate. L-Cysteine + H2O <=> Hydrogen sulfide + Pyruvate + Ammonia (R00782, EC 4.4.1.13). Catalysed by cysteine-S-conjugate beta-lyase: metC; cysteine-S-conjugate beta-lyase: patB.
- Mercaptopyruvate => 3-Mercaptolactate. 3-Mercaptolactate + NAD+ <=> Mercaptopyruvate + NADH + H+ (R03104, EC 1.1.1.27). Catalysed by L-lactate dehydrogenase: ASO14_1367.
- Mercaptopyruvate => Pyruvate. Mercaptopyruvate + Thioredoxin <=> Hydrogen sulfide + Pyruvate + Thioredoxin disulfide (R03105, EC 2.8.1.2). Catalysed by thiosulfate/3-mercaptopyruvate sulfurtransferase: ASO14_1919.
- L-Cystine => Thiocysteine. L-Cystine + H2O <=> Pyruvate + Ammonia + Thiocysteine (R02408, EC 4.4.1.13). Catalysed by cysteine-S-conjugate beta-lyase: metC; cysteine-S-conjugate beta-lyase: patB.
- L-Serine => Dehydroalanine. L-Serine <=> Dehydroalanine + H2O (R00590, EC 4.3.1.17). Catalysed by L-serine dehydratase: sdaAA (ASO14_2187), sdaAB (ASO14_2188).
- 3-Phosphonooxypyruvate <=> 3-Phospho-D-glycerate. 3-Phospho-D-glycerate + NAD+ <=> 3-Phosphonooxypyruvate + NADH + H+ (R01513, EC 1.1.1.95). Catalysed by D-3-phosphoglycerate dehydrogenase / 2-oxoglutarate reductase: serA (ASO14_544).
- O-Phospho-L-serine => L-Cysteine. O-Phospho-L-serine + Hydrogen sulfide <=> L-Cysteine + Orthophosphate (R07274, EC 2.5.1.47). Catalysed by cysteine synthase: cysK.
- L-Methionine S-oxide => L-Methionine. L-Methionine + Thioredoxin disulfide + H2O <=> L-Methionine S-oxide + Thioredoxin (R02025, EC 1.8.4.14). Catalysed by L-methionine (R)-S-oxide reductase: ASO14_864.
- (2R)-3-Sulfolactate <=> 3-Sulfopyruvate. (2R)-3-Sulfolactate + NAD+ <=> 3-Sulfopyruvate + NADH + H+ (R07136, EC 1.1.1.37). Catalysed by malate dehydrogenase: mdh (ASO14_891).

Name of this pathway: Cysteine and methionine metabolism - Kurthia sp. 11kri321
KEGG pathway kur00270
Class: Metabolism > Amino acid metabolism

[Modules complete in this genome]
- Cysteine biosynthesis, serine => cysteine (M00021)
- Methionine biosynthesis, aspartate => homoserine => methionine (M00017)
